Fatty acid metabolism in Drosophila mauritiana

Class: Lipid metabolism. Proteins placed by automatic annotation (unreviewed entries).

Other members. Genes: LOC117150535 (A0A6P8L5W6)
